MapMan bin: Protein modification > glycosylation > N-linked glycosylation > complex N-glycan maturation > alpha-1,3-fucosyltransferase
Species: Sequoiadendron giganteum
Database: MapMan bin assignment (PLAZA 5.0)
Identifier: 18.1.1.6.8
Parent bin: Protein modification > glycosylation > N-linked glycosylation > complex N-glycan maturation

Genes assigned to this bin (1):
- SEGI_41455
